MapMan bin: Protein homeostasis > ubiquitin-proteasome system > membrane-associated protein degradation > inner nuclear membrane-associated protein degradation (INMAD)
Species: Citrus clementina
Database: MapMan bin assignment (PLAZA 5.0)
Identifier: 19.2.4.5
Parent bin: Protein homeostasis > ubiquitin-proteasome system > membrane-associated protein degradation
Child terms with annotated genes: Protein homeostasis > ubiquitin-proteasome system > membrane-associated protein degradation > inner nuclear membrane-associated protein degradation (INMAD) > substrate-to-CDC48 bridging factor (PUX3/4/5) (2)

Protein homeostasis > ubiquitin-proteasome system > membrane-associated protein degradation > inner nuclear membrane-associated protein degradation (INMAD) > substrate-to-CDC48 bridging factor (PUX3/4/5) (2):
LOC18050946, LOC18050934
